A KEGG organism pathway
Organism: Erythrobacter aureus (Prokaryotes > Bacteria > Alphaproteobacteria > Erythrobacter)
Derived from the reference map by orthology, which does not show that the pathway is active here.
Only part of this genome's gene assignments is listed here.

Reactions:
  1,2-Dichloroethane => 2-Chloroethanol. 1,2-Dichloroethane + H2O <=> 2-Chloroethanol + Hydrochloric acid (R05284, EC 3.8.1.5). Catalysed by haloalkane dehalogenase: DVR09_10075.
  Chloroacetaldehyde => Chloroacetic acid. Chloroacetaldehyde + NAD+ + H2O <=> Chloroacetic acid + NADH + H+ (R05286, EC 1.2.1.3). Catalysed by aldehyde dehydrogenase (NAD+): DVR09_04360.
  Chloroacetic acid => Glycolate. Chloroacetic acid + H2O <=> Glycolate + Hydrochloric acid (R05287, EC 3.8.1.2). Catalysed by 2-haloacid dehalogenase: DVR09_00150.
  trans-1,3-Dichloropropene => trans-3-Chloro-2-propene-1-ol. trans-1,3-Dichloropropene + H2O <=> trans-3-Chloro-2-propene-1-ol + Hydrochloric acid (R05367, EC 3.8.1.5). Catalysed by haloalkane dehalogenase: DVR09_10075.
  trans-3-Chloro-2-propene-1-ol => trans-3-Chloroallyl aldehyde. trans-3-Chloro-2-propene-1-ol + NAD+ <=> trans-3-Chloroallyl aldehyde + NADH + H+ (R05233, EC 1.1.1.1). Catalysed by S-(hydroxymethyl)glutathione dehydrogenase / alcohol dehydrogenase: DVR09_00240, DVR09_14475.
  trans-3-Chloroallyl aldehyde => trans-3-Chloroacrylic acid. trans-3-Chloroallyl aldehyde + H2O <=> trans-3-Chloroacrylic acid + 2 H+ (R05237, EC 1.2.1.3). Catalysed by aldehyde dehydrogenase (NAD+): DVR09_04360.
  cis-1,3-Dichloropropene => cis-3-Chloro-2-propene-1-ol. cis-1,3-Dichloropropene + H2O <=> cis-3-Chloro-2-propene-1-ol + Hydrochloric acid (R05368, EC 3.8.1.5). Catalysed by haloalkane dehalogenase: DVR09_10075.
  cis-3-Chloro-2-propene-1-ol => cis-3-Chloroallyl aldehyde. cis-3-Chloro-2-propene-1-ol + NAD+ <=> cis-3-Chloroallyl aldehyde + NADH + H+ (R05234, EC 1.1.1.1). Catalysed by S-(hydroxymethyl)glutathione dehydrogenase / alcohol dehydrogenase: DVR09_00240, DVR09_14475.
  cis-3-Chloroallyl aldehyde => cis-3-Chloroacrylic acid. cis-3-Chloroallyl aldehyde + H2O <=> cis-3-Chloroacrylic acid + 2 H+ (R05238, EC 1.2.1.3). Catalysed by aldehyde dehydrogenase (NAD+): DVR09_04360.

Name of this pathway: Chloroalkane and chloroalkene degradation - Erythrobacter aureus
KEGG pathway err00625
Class: Metabolism > Xenobiotics biodegradation and metabolism
